Carbohydrate-active enzymes of one genome, by CAZy family (locus or protein name [GenBank protein]).
GlycosylTransferases (GT) in 2 proteins

GT2
  ORF [UUT40487.1]
GTnc
  tyrosine kinase/LPS-modifying enzyme (010R) [UUT40405.1]

Together, these records describe carnivorous sponge associated iridovirus MJ4.